Organism: Glycine max
Source: MapMan bin assignment (PLAZA 5.0)

Regulatory protein (5):
LOC100777669, Glyma.08G303300, LOC100799259, LOC100527635, LOC100818713

Regulatory protein (3):
LOC100793706, LOC100797723, LOC100809992

MapMan bin: Cell cycle organisation > mitosis and meiosis > sister chromatid separation > meiosis II spindle orientation
Identifier: 13.3.4.6
Parent bin: Cell cycle organisation > mitosis and meiosis > sister chromatid separation
Child terms with annotated genes: Cell cycle organisation > mitosis and meiosis > sister chromatid separation > meiosis II spindle orientation > regulatory protein (JASON) (5); Cell cycle organisation > mitosis and meiosis > sister chromatid separation > meiosis II spindle orientation > regulatory protein (PS1) (3)
